One subsystem of AGORA2 Methylobacterium radiotolerans JCM 2831, a genome-scale metabolic model of Methylobacterium radiotolerans JCM 2831, version 2.01: 3 reactions and 9 genes.
Reactions are grouped by the subsystem they have in other AGORA2 strains.

reaction | equation | compartment | EC | gene rule | PMID
Superoxide Dismutase | 2 H+ + 2 superoxide -> Hydrogen peroxide + O2 | cytoplasm | 1.15.1.1 | g.1428.peg.3846 or g.1428.peg.3995 | -
hydrogen peroxide reductase (thioredoxin) | Hydrogen peroxide + Reduced thioredoxin -> 2 H2O + Oxidized thioredoxin | cytoplasm | 1.11.1.7 | g.1428.peg.2543 | -
Hydrogen-Peroxide:Hydrogen-Peroxide Oxidoreductase Ec:1.11.1.6 | 2 Hydrogen peroxide -> 2 H2O + O2 | cytoplasm | 1.11.1.6 | g.1428.peg.5156 or g.1428.peg.1725 or g.1428.peg.4795 or g.1428.peg.6088 or g.1428.peg.3598 or g.1428.peg.5302 or g.1428.peg.5156 or g.1428.peg.1725 or g.1428.peg.4795 or g.1428.peg.3598 or g.1428.peg.6088 or g.1428.peg.5302 | -

Genes: g.1428.peg.3846, g.1428.peg.3995, g.1428.peg.2543, g.1428.peg.5156, g.1428.peg.1725, g.1428.peg.4795, g.1428.peg.6088, g.1428.peg.3598, g.1428.peg.5302

Subsystem: ROS detoxification